Triacylglycerol biosynthesis in Nocardioides zeae

Class: Glycerolipid metabolism. Proteins placed by automatic annotation (unreviewed entries).

Member: diacylglycerol O-acyltransferase (EC 2.3.1.20). Genes: G3T38_03715 (A0A6P0HFA6), G3T38_10565 (A0A6P0HJD8)
  an acyl-CoA + a 1,2-diacyl-sn-glycerol = a triacyl-sn-glycerol + CoA [RHEA:10868]
